CTP biosynthesis via de novo pathway in Schumannella soli

Class: Pyrimidine metabolism. Proteins placed by automatic annotation (unreviewed entries).

Sub-pathway: UDP from UMP (UMPK route)
Step 1 of 1: UMP kinase (EC 2.7.4.22). Genes: pyrH (FJ657_05990, A0A506XZ04)
  UMP + ATP = UDP + ADP [RHEA:24400]

Sub-pathway: CTP from UDP
Step 2 of 2: CTP synthase (glutamine hydrolyzing) (EC 6.3.4.2). Genes: pyrG (FJ657_15070, A0A506XXC7)
  UTP + L-glutamine + ATP + H2O = CTP + L-glutamate + ADP + phosphate + 2 H(+) [RHEA:26426]
  L-glutamine + H2O = L-glutamate + NH4(+) [RHEA:15889]
  UTP + NH4(+) + ATP = CTP + ADP + phosphate + 2 H(+) [RHEA:16597]
